Non-phosphorylated Entner-Doudoroff pathway in Acidothermus cellulolyticus 11B ATCC 43068

Genome GCF_000015025.1 (Actinomycetota); 7 of 11 orthologous groups present.

- Gdh, Glucose 1-dehydrogenase (COG1063; EC 1.1.1.47): ACEL_RS02225 (WP_049751337.1, 334 aa), ACEL_RS07585 (WP_011720308.1, 340 aa), ACEL_RS08665 (WP_011720516.1, 350 aa)
  (1) D-glucose + NADP(+) = D-glucono-1,5-lactone + NADPH + H(+). (2) D-glucose + NAD(+) = D-glucono-1,5-lactone + NADH + H(+)
- Gnl, Gluconolactonase (COG3386; EC 3.1.1.17): ACEL_RS03090 (WP_041835308.1, 285 aa)
  D-glucono-1,5-lactone + H2O = D-gluconate + H(+)
- GntF, Gluconate kinase (COG1070; EC 2.7.1.12): ACEL_RS03720 (WP_011719558.1, 491 aa), ACEL_RS10705 (WP_011720900.1, 479 aa)
  D-gluconate + ATP = 6-phospho-D-gluconate + ADP + H(+)
- Gad, Gluconate dehydratase (COG4948; EC 4.2.1.39): ACEL_RS00260 (WP_011718888.1, 405 aa)
  D-gluconate = 2-dehydro-3-deoxy-D-gluconate + H2O
- CutA, Glyceraldehyde dehydrogenase large chain (COG1529; EC 1.2.99.8): ACEL_RS04640 (WP_011719733.1, 713 aa), ACEL_RS08465 (WP_011720477.1, 782 aa)
  D-glyceraldehyde + A + H2O = (R)-glycerate + AH2 + H(+)
- CutB, Glyceraldehyde dehydrogenase medium chain (COG1319; EC 1.2.99.8): ACEL_RS08440 (WP_011720473.1, 295 aa)
  D-glyceraldehyde + A + H2O = (R)-glycerate + AH2 + H(+)
- CutC, Glyceraldehyde dehydrogenase small chain (COG2080; EC 1.2.99.8): ACEL_RS04635 (WP_011719732.1, 168 aa), ACEL_RS08435 (WP_273354022.1, 150 aa)
  D-glyceraldehyde + A + H2O = (R)-glycerate + AH2 + H(+)
Not found in this genome: Gld (COG2303), GntK (COG3265), GckA (COG2379), GarK (COG1929)
